# C5-Branched dibasic acid metabolism - Algirhabdus cladophorae
KEGG pathway acld00660
Organism: Algirhabdus cladophorae (Prokaryotes > Bacteria > Alphaproteobacteria > Algirhabdus)
Projected from a reference pathway through KEGG orthologs, so not all of it need apply to this organism.
Only part of this genome's gene assignments is listed here.
Class: Metabolism > Carbohydrate metabolism

Reactions
- (R)-2-Methylmalate <=> 2-Methylmaleate. (R)-2-Methylmalate <=> 2-Methylmaleate + H2O (R03896, EC 4.2.1.35). Catalysed by 3-isopropylmalate/(R)-2-methylmalate dehydratase large subunit: leuC (ACIRQ6_16030); 3-isopropylmalate/(R)-2-methylmalate dehydratase small subunit: leuD (ACIRQ6_16025).
- 2-Methylmaleate <=> D-erythro-3-Methylmalate. 2-Methylmaleate + H2O <=> D-erythro-3-Methylmalate (R03898, EC 4.2.1.35). Catalysed by 3-isopropylmalate/(R)-2-methylmalate dehydratase large subunit: leuC; 3-isopropylmalate/(R)-2-methylmalate dehydratase small subunit: leuD.
- Pyruvate => (S)-2-Acetolactate. (S)-2-Acetolactate + CO2 <=> 2 Pyruvate (R00226, EC 2.2.1.6). Catalysed by acetolactate synthase I/III small subunit: ilvN (ACIRQ6_06225).
- Itaconate <=> Itaconyl-CoA. ATP + Itaconate + CoA <=> ADP + Orthophosphate + Itaconyl-CoA (R02404, EC 6.2.1.5). Catalysed by succinyl-CoA synthetase alpha subunit: sucD (ACIRQ6_03160); succinyl-CoA synthetase beta subunit: sucC (ACIRQ6_03165).
